Other Amino Acid Metabolism in Micromonospora echinospora DSM 43816
Subsystem of EMBL GEMs Micromonospora echinospora DSM 43816, a genome-scale metabolic model of Micromonospora echinospora DSM 43816. It holds 3 reactions and 3 genes.
The model file names no subsystems; reactions are grouped by the subsystem or pathway that their identifiers have in BiGG, VMH, KEGG or MetaCyc, so a group may be only a fragment of its pathway.

- H2O + Acetamide => Acetate + Ammonium in the cytosol. Amidase (EC 3.5.1.4), encoded by WP_088982486.1.
- Choline + NAD+ => Betaine aldehyde + H+ + NADH in the cytosol. Choline dehydrogenase (EC 1.1.1.1), encoded by WP_088982971.1.
- D-Alanine + H2O + O2 => Hydrogen peroxide + Ammonium + Pyruvate in the cytosol. D amino acid oxidase (EC 1.4.3.3), encoded by WP_088984466.1.

Genes: WP_088982486.1, WP_088982971.1, WP_088984466.1